Organism: Alicyclobacillus vulcanalis. Proteins placed by automatic annotation (unreviewed entries).

Sub-pathway: D-alanine from L-alanine
Step 1 of 1: alanine racemase (EC 5.1.1.1). Genes: SAMN05421799_11151 (A0A1N7P4V5)
  L-alanine = D-alanine [RHEA:20249]

Pathway: D-alanine biosynthesis (amino-acid biosynthesis) in Alicyclobacillus vulcanalis.
